Organism: Acetomicrobium thermoterrenum DSM 13490. Proteins placed by automatic annotation (unreviewed entries).

Sub-pathway: nicotinate D-ribonucleotide from nicotinate
Step 1 of 1: nicotinate phosphoribosyltransferase (EC 6.3.4.21). Genes: SAMN03080603_00970 (A0A1H3F7B2)
  5-phospho-alpha-D-ribose 1-diphosphate + nicotinate + ATP + H2O = nicotinate beta-D-ribonucleotide + ADP + phosphate + diphosphate [RHEA:36163]

Sub-pathway: deamido-NAD(+) from nicotinate D-ribonucleotide
Step 1 of 1: nicotinate-nucleotide adenylyltransferase (EC 2.7.7.18). Genes: nadD (SAMN03080603_00699, A0A1H3ENY8)
  nicotinate beta-D-ribonucleotide + ATP + H(+) = deamido-NAD(+) + diphosphate [RHEA:22860]

Sub-pathway: NAD(+) from deamido-NAD(+) (ammonia route)
Step 1 of 1: NAD(+) synthase (EC 6.3.1.5). Genes: nadE (SAMN03080603_00291, A0A1H3DRV1)
  deamido-NAD(+) + NH4(+) + ATP = AMP + diphosphate + NAD(+) + H(+) [RHEA:21188]

Pathway: NAD(+) biosynthesis (cofactor biosynthesis) in Acetomicrobium thermoterrenum DSM 13490.
